# Vesicle trafficking > multi-pathway trafficking regulation > vesicle tethering > RAB5-RAB7-dependent pathway > MON1-CCZ1 RAB7 nucleotide exchange factor complex > component MON1/SAND

Organism: Cucumis sativus
Source: MapMan bin assignment (MapMan store resource 536)

Genes assigned to this bin (1):
- csav3_1g014040

Identifier: 22.5.2.5.5.1
Parent bin: Vesicle trafficking > multi-pathway trafficking regulation > vesicle tethering > RAB5-RAB7-dependent pathway > MON1-CCZ1 RAB7 nucleotide exchange factor complex
